Protein homeostasis > ubiquitin-proteasome system > membrane-associated protein degradation > ER-associated protein degradation (ERAD) > delivery to proteasome > ubiquitin shuttling factor (DSK2)
Vaccinium macrocarpon, MapMan bin assignment (PLAZA 5.0)

Identifier: 19.2.4.2.4.3
Parent bin: Protein homeostasis > ubiquitin-proteasome system > membrane-associated protein degradation > ER-associated protein degradation (ERAD) > delivery to proteasome

Genes assigned to this bin (3):
- vmacro18456
- vmacro02328
- vmacro20528
